L-methionine salvage cycle II (plants)

Organism: Tarenaya hassleriana
Source: SpiderflowerCyc enzyme list, placed on PMN pathways by enzyme name (computationally predicted pathway/genome database)

Steps:
[S-adenosyl-L-methionine biosynthesis]
1. ATP + L-methionine + H2O => S-adenosyl-L-methionine + phosphate + diphosphate (EC 2.5.1.6; S-ADENMETSYN-RXN)
   enzyme: methionine adenosyltransferase, encoded by LOC104816353, LOC104817440, LOC104825929, LOC104802127, LOC104802614, LOC104826917, LOC104805216, LOC104827655
2. S-adenosyl-L-methionine => H+ + S-methyl-5'-thioadenosine + 1-aminocyclopropane-1-carboxylate (EC 4.4.1.14; 4.4.1.14-RXN)
   enzyme: 1-aminocyclopropane-1-carboxylate synthase, encoded by LOC104811738, LOC104814722, LOC104817315, LOC104819275, LOC104798348, LOC104824936, LOC104825800, LOC104825862, LOC104827602, LOC104806357, LOC104809435
[S-methyl-5'-thioadenosine degradation I]
3. S-methyl-5'-thioadenosine + H2O => 5-(methylsulfanyl)-D-ribose + adenine (EC 3.2.2.9, 3.2.2.16; METHYLTHIOADENOSINE-NUCLEOSIDASE-RXN)
   no enzyme is linked to this step in the database
4. ATP + 5-(methylsulfanyl)-D-ribose => H+ + ADP + S-methyl-5-thio-α-D-ribose 1-phosphate (EC 2.7.1.100; 5-METHYLTHIORIBOSE-KINASE-RXN)
   enzyme: MTR kinase, encoded by LOC104825376
[S-methyl-5-thio-α-D-ribose 1-phosphate degradation I]
5. S-methyl-5-thio-α-D-ribose 1-phosphate => 5-(methylsulfanyl)-ribulose 1-phosphate (EC 5.3.1.23; 5.3.1.23-RXN)
   enzyme: 5-methylthioribose-1-phosphate isomerase, encoded by LOC104815342
6. 5-(methylsulfanyl)-ribulose 1-phosphate => 5-(methylsulfanyl)-2,3-dioxopentyl 1-phosphate + H2O (EC 4.2.1.109; R145-RXN)
   enzyme: methylthioribulose-1-phosphate dehydratase, encoded by LOC104799927
7. 5-(methylsulfanyl)-2,3-dioxopentyl 1-phosphate => H+ + 2-hydroxy-5-(methylsulfanyl)-3-oxopent-1-enyl 1-phosphate (EC 5.3.2.5; R82-RXN)
   no enzyme is linked to this step in the database
8. 2-hydroxy-5-(methylsulfanyl)-3-oxopent-1-enyl 1-phosphate + H2O => 1,2-dihydroxy-5-(methylsulfanyl)pent-1-en-3-one + phosphate (EC 3.1.3.87; R83-RXN)
   no enzyme is linked to this step in the database
9. 1,2-dihydroxy-5-(methylsulfanyl)pent-1-en-3-one + dioxygen => H+ + 4-(methylsulfanyl)-2-oxobutanoate + formate (EC 1.13.11.54; R147-RXN)
   enzyme: 1,2-dihydroxy-5-(methylthio)pent-1-en-3-one:oxygen oxidoreductase (formate-forming), encoded by LOC104826060, LOC104803049
10. 2-oxoglutaramate + L-methionine <=> L-glutamine + 4-(methylsulfanyl)-2-oxobutanoate (EC 2.6.1; RXN-15650)
   enzyme: 2-oxo-4-methylthiobutanoate-glutamine aminotransferase, encoded by LOC104810152
11. 2-oxoglutaramate + H2O => 2-oxoglutarate + ammonium (EC 3.5.1.3, 3.5.1.111; RXN-13072)
   no enzyme is linked to this step in the database

Genes (25): LOC104816353, LOC104817440, LOC104825929, LOC104802127, LOC104802614, LOC104826917, LOC104805216, LOC104827655, LOC104811738, LOC104814722, LOC104817315, LOC104819275, LOC104798348, LOC104824936, LOC104825800, LOC104825862, LOC104827602, LOC104806357, LOC104809435, LOC104825376, LOC104815342, LOC104799927, LOC104826060, LOC104803049, LOC104810152

Identifier: PWY-7270
Synonyms: 5'-methylthioadenosine cycle; superpathway of L-methionine recycling (plants); MTA cycle; Yang cycle
Pathway class: L-methionine Salvage
Sub-pathways: S-methyl-5-thio-α-D-ribose 1-phosphate degradation I; S-methyl-5'-thioadenosine degradation I; S-adenosyl-L-methionine biosynthesis
Linked pathways: S-adenosyl-L-methionine -> spermidine biosynthesis I -> spermine biosynthesis; 1-aminocyclopropane-1-carboxylate -> ethylene biosynthesis I (plants)
Evidence in the reference record: experimental
References: PMID 19946895, 20345605

Summary (from the reference record of this pathway):
The biosynthesis of several important metabolites involves the consumption of L-methionine through the utilization of S-adenosyl-L-methionine (SAM), in a reaction that releases S-methyl-5'-thioadenosine (MTA). These metabilites include polyamines (see spermine biosynthesis, spermidine biosynthesis I and aminopropylcadaverine biosynthesis), ethene (see ethylene biosynthesis I (plants)), and bacterial auto-inducers (see autoinducer AI-1 biosynthesis). S-methyl-5'-thioadenosine is a strong inhibitor of polyamine biosynthesis and transmethylation reactions, and its concentration is tightly regulated through the methionine salvage cycle, where MTA is recycled through a series of reactions back to L-methionine. The methionine salvage pathway, also called the Yang cycle, is present with some variations in all types of organisms [PMID 19946895] (Escherichia coli is a notorious exception). It has been partially characterized from a number of organisms, including bacteria [PMID 8227039, 7852397, 8694776, 9880484, 11371200], plants, yeast [PMID 3906034], protozoal parasites [PMID 8585735, 11443076] and rat [PMID 7007366, 7068632, 7852397]. The pathway was best studied in the Gram-negative bacterium Klebsiella pneumoniae. While most of the pathway is conserved among all organisms, several variants exist that differ in the initial steps of the pathway, between S-methyl-5'-thioadenosine (MTA) and 5-methylthioribulose 1-phosphate (MTRP). These variants, describing bacteria and plants, higher eukaryotes, and protozoa, are described by several pathways under S-methyl-5'-thioadenosine Degradation. This metabolic differences in the early steps of the methionine salvage pathway are being exploited for developing new drugs targeted against pathogenic microorganisms [PMID 2854458, 2153115, 1929327]. Several variants of the methionine salvage cycle are available in MetaCyc. The pathway shown here operates in plants and includes a reaction leading to ethene biosynthesis. About This Pathway The pathway shown here depicts the formation of MTA by the production of ethene, although MTA is also formed during the biosynthesis of other compounds, such polyamines (as described in L-methionine salvage cycle I (bacteria and plants)) and phytosiderophores (as described in 2'-deoxymugineic acid phytosiderophore biosynthesis). The pathway was discovered in plants by Baur and Yang while studying ethylene biosynthesis in apple fruit tissue. They noticed that although initial methionine quantities were only sufficient for the production of ethylene for a few hours, ethylene was being produced for months. Since no volatile sulfur was detected, they had concluded that the methionine pool had to be replenished during ethylene production. Indeed, the pathway plays an important role in plants by preventing the depletion of methionine pools during times of ethylene production. When 1-aminocyclopropane-1-carboxylate is siphoned off to produce ethylene, the methylthio group of S-methyl-5'-thioadenosine (MTA) is recycled to methionine via this pathway. Unlike in higher eukaryotes, where the recycling of MTA to methionine starts with phosphorolytic cleavage by EC 2.4.2.28, S-methyl-5′-thioadenosine phosphorylase to yield S-methyl-5-thio-α-D-ribose 1-phosphate, in most bacteria and plants this conversion is achieved by the action of two enzymes - EC 3.2.2.16, methylthioadenosine nucleosidase and EC 2.7.1.100, S-methyl-5-thioribose kinase, via the intermediate S-methyl-5-thio-D-ribose [PMID 8694776, 10574451] (see S-methyl-5'-thioadenosine degradation I). Once S-methyl-5-thio-α-D-ribose 1-phosphate is formed, it is recycled back to L-methionine in 6 steps, comprising an isomerase, a dehydratase, an enolase, a phosphatase, an oxygenase, and a transaminase. The last enzyme, a glutamine-dependent transaminase, produces the byproduct 2-oxoglutaramate, which is believed to be toxic. Thus an additional enzyme, an ω-amidase that converts the latter to 2-oxoglutarate, is also considered a part of the pathway [PMID 24837359]. A note about EC 1.13.11.54, acireductone dioxygenase [iron(II)-requiring] The reaction catalyzed by EC 1.13.11.54, acireductone dioxygenase [iron(II)-requiring], can occur non-enzymatically in the presence of air. It is yet unknown whether the non-enzymatic reaction occurs in vivo [PMID 7852397]. If the enzyme that usually catalyzes this reaction binds a Ni2+ instead of Fe2+, it catalyzes a different reaction (EC 1.13.11.53, acireductone dioxygenase (Ni2+-requiring)), forming a shunt of the methionine salvage pathway (see 3-methylthiopropanoate biosynthesis) [PMID 7852397, 9880484, 11371200]. While the purpose of this shunt is yet unknown, it has been suggested that it may provide a mechanism for regulating L-methionine levels in vivo [PMID 11371200].
